MapMan bin: Protein modification > phosphorylation > TKL protein kinase superfamily > LRR-X protein kinase families > protein kinase (LRR-Xa)
Species: Medicago truncatula
Database: MapMan bin assignment (PLAZA 5.0)
Identifier: 18.4.1.10.1
Parent bin: Protein modification > phosphorylation > TKL protein kinase superfamily > LRR-X protein kinase families

Genes assigned to this bin (3):
- Medtr6g009370
- Medtr7g080810
- Medtr8g010180
